Organism: Beta vulgaris subsp. vulgaris
Source: MapMan bin assignment (MapMan store resource 534)

Factor (1):
bv9_214030_skfx

MapMan bin: Cellular respiration > tricarboxylic acid cycle > succinate dehydrogenase complex > assembly
Identifier: 2.3.6.2
Parent bin: Cellular respiration > tricarboxylic acid cycle > succinate dehydrogenase complex
Child terms with annotated genes: Cellular respiration > tricarboxylic acid cycle > succinate dehydrogenase complex > assembly > assembly factor (SDHAF4) (1)
